Organism: Oryza glumipatula. Proteins placed by automatic annotation (unreviewed entries).

Other members. Genes: OGLUM01G04640 (A0A0D9Y3Q7), OGLUM01G42960 (A0A0D9YI01), OGLUM01G45280 (A0A0D9YIW0), OGLUM02G09140 (A0A0D9YPE2), OGLUM02G22180 (A0A0D9YU49), OGLUM02G24890 (A0A0D9YV48), OGLUM02G29040 (A0A0D9YWN2), OGLUM02G36000 (A0A0D9YZ94), OGLUM03G02250 (A0A0D9Z1K8), OGLUM03G29160 (A0A0D9ZBD5), OGLUM04G29680 (A0A0D9ZSH9), OGLUM05G04440 (A0A0D9ZUP0), OGLUM07G08790 (A0A0E0AHY9), OGLUM10G03770 (A0A0E0B8C5), OGLUM10G04870 (A0A0E0B8Q3), OGLUM12G14450 (A0A0E0BT04), OGLUM12G19410 (A0A0E0BUT7)

Pathway: glycosylphosphatidylinositol-anchor biosynthesis (glycolipid biosynthesis) in Oryza glumipatula.
